# Glycosphingolipid biosynthesis - globo and isoglobo series - Chamaea fasciata (wrentit)
KEGG pathway cfai00603
Organism: Chamaea fasciata (wrentit) (Eukaryotes > Animals > Birds > Passeriformes)
Projected from a reference pathway through KEGG orthologs, so not all of it need apply to this organism.
Only part of this genome's gene assignments is listed here.
Class: Metabolism > Glycan biosynthesis and metabolism

[Reactions]
* Globotriaosylceramide => Lactosylceramide. H2O + Globotriaosylceramide <=> D-Galactose + Lactosylceramide (R05961, EC 3.2.1.22). Catalysed by alpha-galactosidase: GLA (136300273).
* (Gal)4 (GalNAc)1 (Glc)1 (GlcNAc)1 (Cer)1 => (Gal)4 (GalNAc)1 (Glc)1 (GlcNAc)1 (LFuc)1 (Cer)1. GDP-L-fucose + G00103 <=> GDP + G00104 (R05904, EC 2.4.1.152). Catalysed by 4-galactosyl-N-acetylglucosaminide 3-alpha-L-fucosyltransferase: FUT9 (136287789).
* Galactosylgloboside => Monosialylgalactosylgloboside. CMP-N-acetylneuraminate + Galactosylgloboside <=> CMP + Monosialylgalactosylgloboside (R05967, EC 2.4.3.2). Catalysed by beta-galactoside alpha-2,3-sialyltransferase (sialyltransferase 4A): ST3GAL1 (136285010); beta-galactoside alpha-2,3-sialyltransferase (sialyltransferase 4B): ST3GAL2 (136295798).
* Monosialylgalactosylgloboside => V3(NeuAc)2-Gb5Cer. Monosialylgalactosylgloboside + CMP-N-acetylneuraminate <=> V3(NeuAc)2-Gb5Cer + CMP (R13175, EC 2.4.3.8). Catalysed by alpha-N-acetylneuraminate alpha-2,8-sialyltransferase (sialyltransferase 8A): ST8SIA1 (136289986).
* Globo-H => Globo-A. Globo-H + UDP-N-acetyl-D-galactosamine <=> Globo-A + UDP (R13171, EC 2.4.1.40). Catalysed by histo-blood group ABO system transferase: 136301864.
* Globo-H => Globo-B. Globo-H + UDP-D-galactose <=> Globo-B + UDP (R13172, EC 2.4.1.37). Catalysed by histo-blood group ABO system transferase: 136301864.
* Forssman antigen => Globoside. H2O + Forssman antigen <=> N-Acetyl-D-galactosamine + Globoside (R05966, EC 3.2.1.49). Catalysed by alpha-N-acetylgalactosaminidase: NAGA (136289621).
